One subsystem of EMBL GEMs Tepidicaulis marinus MA2, a genome-scale metabolic model of Tepidicaulis marinus MA2: 14 reactions and 11 genes.
The model file names no subsystems; reactions are grouped by the subsystem or pathway that their identifiers have in BiGG, VMH, KEGG or MetaCyc, so a group may be only a fragment of its pathway.

reaction | equation | compartment | EC | gene rule | PMID
2-aceto-2-hydroxybutanoate synthase | 2-Oxobutanoate + H+ + Pyruvate => (S)-2-Aceto-2-hydroxybutanoate + CO2 | cytosol | 2.2.1.6 | WP_045444748.1 and WP_045444751.1 | -
Ketol-acid reductoisomerase (2-Acetolactate) | (S)-2-Aceto-2-hydroxybutanoate + H+ + NADPH <=> (R)-2,3-Dihydroxy-3-methylpentanoate + NADP+ | cytosol | 1.1.1.86 | WP_045444745.1 | -
Dihydroxy-acid dehydratase (2,3-dihydroxy-3-methylpentanoate) | (R)-2,3-Dihydroxy-3-methylpentanoate => (S)-3-Methyl-2-oxopentanoate + H2O | cytosol | 4.2.1.9 | WP_045442591.1 or WP_045444941.1 | -
Isoleucine transaminase | 2-Oxoglutarate + L-Isoleucine <=> (S)-3-Methyl-2-oxopentanoate + L-Glutamate | cytosol | 2.6.1.42 | WP_045447934.1 | -
Leucine transaminase (irreversible) | 4-Methyl-2-oxopentanoate + L-Glutamate => 2-Oxoglutarate + L-Leucine | cytosol | 2.6.1.67 | WP_045447934.1 | -
Valine transaminase | 2-Oxoglutarate + L-Valine <=> 3-Methyl-2-oxobutanoate + L-Glutamate | cytosol | 2.6.1.6 | WP_045447934.1 | -
2-isopropylmalate synthase | 3-Methyl-2-oxobutanoate + Acetyl-CoA + H2O => 3-Carboxy-3-hydroxy-4-methylpentanoate + CoA + H+ | cytosol | 2.3.3.13 | WP_045447579.1 or WP_081875282.1 | -
2-isopropylmalate hydratase | 2-Isopropylmaleate + H2O <=> 3-Carboxy-3-hydroxy-4-methylpentanoate | cytosol | 4.2.1.33 | WP_045443239.1 or (WP_045443239.1 and WP_045443242.1) | -
Acetolactate synthase | H+ + 2 Pyruvate => (S)-2-Acetolactate + CO2 | cytosol | 2.2.1.6 | WP_045444748.1 and WP_045444751.1 | -
Ketol-acid reductoisomerase (2,3-dihydroxy-3-methylbutanoate) | (R)-2,3-Dihydroxy-3-methylbutanoate + NADP+ <=> (S)-2-Acetolactate + H+ + NADPH | cytosol | 1.1.1.86 | WP_045444745.1 | -
Dihydroxy-acid dehydratase (2,3-dihydroxy-3-methylbutanoate) | (R)-2,3-Dihydroxy-3-methylbutanoate => 3-Methyl-2-oxobutanoate + H2O | cytosol | 4.2.1.9 | WP_045442591.1 or WP_045444941.1 | -
3-isopropylmalate dehydrogenase | 3-Carboxy-2-hydroxy-4-methylpentanoate + NAD+ => 3-Carboxy-4-methyl-2-oxopentanoate + H+ + NADH | cytosol | 1.1.1.85 | WP_045443245.1 | -
2-Oxo-4-methyl-3-carboxypentanoate decarboxylation | 3-Carboxy-4-methyl-2-oxopentanoate + H+ => 4-Methyl-2-oxopentanoate + CO2 | cytosol | 1.1.1.85 | none (spontaneous) | -
3-isopropylmalate dehydratase | 3-Carboxy-2-hydroxy-4-methylpentanoate <=> 2-Isopropylmaleate + H2O | cytosol | 4.2.1.33 | WP_045443239.1 or (WP_045443239.1 and WP_045443242.1) | -

Subsystem: Valine, leucine, and isoleucine metabolism